IMP biosynthesis via salvage pathway in Roseiconus nitratireducens

Class: Purine metabolism. Proteins placed by automatic annotation (unreviewed entries).

Sub-pathway: IMP from hypoxanthine
Step 1 of 1: hypoxanthine phosphoribosyltransferase (EC 2.4.2.8). Genes: hpt (FYK55_21825, A0A5M6CYG6)
  GMP + diphosphate = guanine + 5-phospho-alpha-D-ribose 1-diphosphate [RHEA:25424]
  IMP + diphosphate = hypoxanthine + 5-phospho-alpha-D-ribose 1-diphosphate [RHEA:17973]
